Dimethylallyl diphosphate biosynthesis in Lipingzhangella halophila

Class: Isoprenoid biosynthesis. Proteins placed by automatic annotation (unreviewed entries).

Sub-pathway: dimethylallyl diphosphate from (2E)-4-hydroxy-3-methylbutenyl diphosphate
Step 1 of 1: 4-hydroxy-3-methylbut-2-enyl diphosphate reductase (EC 1.17.7.4). Genes: ispH (F4561_005935, A0A7W7W5R1)
  isopentenyl diphosphate + 2 oxidized [2Fe-2S]-[ferredoxin] + H2O = (2E)-4-hydroxy-3-methylbut-2-enyl diphosphate + 2 reduced [2Fe-2S]-[ferredoxin] + 2 H(+) [RHEA:24488]
  dimethylallyl diphosphate + 2 oxidized [2Fe-2S]-[ferredoxin] + H2O = (2E)-4-hydroxy-3-methylbut-2-enyl diphosphate + 2 reduced [2Fe-2S]-[ferredoxin] + 2 H(+) [RHEA:24825]
Step 1 of 1: 4-hydroxy-3-methylbut-2-enyl diphosphate reductase (EC 1.17.7.4). Genes: ispH (F4561_000608, A0A7W7W0Z8)
  dimethylallyl diphosphate + 2 oxidized [2Fe-2S]-[ferredoxin] + H2O = (2E)-4-hydroxy-3-methylbut-2-enyl diphosphate + 2 reduced [2Fe-2S]-[ferredoxin] + 2 H(+) [RHEA:24825]
  isopentenyl diphosphate + 2 oxidized [2Fe-2S]-[ferredoxin] + H2O = (2E)-4-hydroxy-3-methylbut-2-enyl diphosphate + 2 reduced [2Fe-2S]-[ferredoxin] + 2 H(+) [RHEA:24488]

Sub-pathway: dimethylallyl diphosphate from isopentenyl diphosphate
Step 1 of 1: isopentenyl-diphosphate Delta-isomerase (EC 5.3.3.2). Genes: idi (F4561_005995, A0A7W7W5S9)
  isopentenyl diphosphate = dimethylallyl diphosphate [RHEA:23284]
